Fructose and mannose metabolism in Listeria booriae FSL A5 0281
Subsystem of EMBL GEMs Listeria booriae FSL A5 0281, a genome-scale metabolic model of Listeria booriae FSL A5 0281. It holds 3 reactions and 5 genes.
The model file names no subsystems; reactions are grouped by the subsystem or pathway that their identifiers have in BiGG, VMH, KEGG or MetaCyc, so a group may be only a fragment of its pathway.

- D-Fructose 1-phosphate <-> Dihydroxyacetone phosphate + D-Glyceraldehyde in the cytosol. D Fructose 1 phosphate D glyceraldehyde 3 phosphate lyase (EC 4.1.2.13), encoded by fba.
- H+ [extracellular space] + L-Rhamnose [extracellular space] -> H+ [cytosol] + L-Rhamnose [cytosol]. L-rhamnose transport via proton symport, encoded by EP57_RS05465.
- NAD+ + D-Sorbitol -> D-Fructose + H+ + NADH in the cytosol. D sorbitol dehydrogenase  D fructose producing (EC 1.1.1.15), encoded by EP57_RS03795 or EP57_RS14765 or EP57_RS14770.